(R)-mevalonate biosynthesis in Haloarcula marismortui ATCC 43049

Class: Metabolic intermediate biosynthesis. Proteins placed by automatic annotation (unreviewed entries).

Sub-pathway: (R)-mevalonate from acetyl-CoA
Step 3 of 3: hydroxymethylglutaryl-CoA reductase (NADPH) (EC 1.1.1.34). Genes: mvaA (rrnAC3412, Q5UXB1)
  (R)-mevalonate + 2 NADP(+) + CoA = (3S)-3-hydroxy-3-methylglutaryl-CoA + 2 NADPH + 2 H(+) [RHEA:15989]
